Organism: Gossypium davidsonii. Proteins placed by automatic annotation (unreviewed entries).

Sub-pathway: L-glutamate from 2-oxoglutarate and L-glutamine (NAD(+) route)
Step 1 of 1: glutamate synthase (NADH) (EC 1.4.1.14). Genes: Godav_007403 (A0A7J8S7K3)
  2 L-glutamate + NAD(+) = L-glutamine + 2-oxoglutarate + NADH + H(+) [RHEA:13753]

Pathway: L-glutamate biosynthesis via GLT pathway (amino-acid biosynthesis) in Gossypium davidsonii.
